Pyruvate fermentation to lactate in Vitis vinifera

Class: Fermentation. Proteins placed by automatic annotation (unreviewed entries).

Sub-pathway: (S)-lactate from pyruvate
Step 1 of 1: L-lactate dehydrogenase (EC 1.1.1.27). Genes: VIT_02s0154g00350 (D7TN36)
  (S)-lactate + NAD(+) = pyruvate + NADH + H(+) [RHEA:23444]

Not placed at a step:
Other members. Genes: VIT_15s0048g00640 (A0ACM8QQH1)
